One subsystem of EMBL GEMs Nocardiopsis lucentensis DSM 44048, a genome-scale metabolic model of Nocardiopsis lucentensis DSM 44048: 21 reactions and 8 genes.
The model file names no subsystems; reactions are grouped by the subsystem or pathway that their identifiers have in BiGG, VMH, KEGG or MetaCyc, so a group may be only a fragment of its pathway.

1. Murein D,D-endopeptidase (murein4px4p) (periplasm)
   H2O + Two disacharide linked murein units, tetrapeptide corsslinked tetrapeptide (A2pm->D-ala) (middle of chain) → Two linked disacharide tetrapeptide murein units (uncrosslinked, middle of chain)  (periplasm)
   Genes: WP_017600487.1 or WP_026128160.1

2. Murein lytic transglycosylase (murein4p4p) (periplasm)
   Two linked disacharide tetrapeptide murein units (uncrosslinked, middle of chain) → 2 N-Acetyl-D-glucosamine(anhydrous)N-Acetylmuramyl-tetrapeptide  (periplasm)

3. GlcNAc-anhMurNAc tetrapeptide transport in via proton symport (periplasm)
   N-Acetyl-D-glucosamine(anhydrous)N-Acetylmuramyl-tetrapeptide [periplasm] + H+ [periplasm] → N-Acetyl-D-glucosamine(anhydrous)N-Acetylmuramyl-tetrapeptide [cytosol] + H+ [cytosol]

4. N-Acetyl-D-glucosamine(anhydrous)N-Acetylmuramyl-tetrapeptide amidase
   N-Acetyl-D-glucosamine(anhydrous)N-Acetylmuramyl-tetrapeptide + H2O → L-alanine-D-glutamate-meso-2,6-diaminoheptanedioate-D-alanine + N-Acetyl-D-glucosamine(anhydrous)N-Acetylmuramic acid  (cytosol)
   Genes: WP_017599082.1

5. Tetrapeptide L,D-carboxypeptidase
   L-alanine-D-glutamate-meso-2,6-diaminoheptanedioate-D-alanine + H2O → L-alanine-D-glutamate-meso-2,6-diaminoheptanedioate + D-Alanine  (cytosol)
   Genes: WP_017598022.1

6. UDP-N-acetylmuramate:L-alanyl-gamma-D-glutamyl-meso-diaminopimelate ligase
   L-alanine-D-glutamate-meso-2,6-diaminoheptanedioate + ATP + UDP-N-acetylmuramate → ADP + H+ + Phosphate + UDP-N-acetylmuramoyl-L-alanyl-D-gamma-glutamyl-meso-2,6-diaminopimelate  (cytosol)

7. N-Acetyl-D-glucosamine(anhydrous)N-Acetylmuramyl beta -1,4-N-acetylglucosaminidase
   N-Acetyl-D-glucosamine(anhydrous)N-Acetylmuramic acid + H2O → N-Acetyl-D-glucosamine + 1,6-anhydrous-N-Acetylmuramate  (cytosol)
   Genes: WP_017596810.1

8. N-acetylglucosamine kinase, EC 2.7.1.59
   N-Acetyl-D-glucosamine + ATP → N-Acetyl-D-glucosamine 6-phosphate + ADP + H+  (cytosol)

9. 1,6-anhydrous-N-Acetylmuramate kinase
   1,6-anhydrous-N-Acetylmuramate + ATP + H2O → N-acetylmuramate 6-phosphate + ADP + H+  (cytosol)
   Genes: WP_026128024.1

10. N-Acetyl-D-glucosamine(anhydrous)N-Acetylmuramyl-tetrapeptide L,D-carboxypeptidase
   N-Acetyl-D-glucosamine(anhydrous)N-Acetylmuramyl-tetrapeptide + H2O → D-Alanine + N-Acetyl-D-glucosamine(anhydrous)N-Acetylmuramyl-tripeptide  (cytosol)
   Genes: WP_017598022.1

11. N-Acetyl-D-glucosamine(anhydrous)N-Acetylmuramyl-tripeptide amidase
   N-Acetyl-D-glucosamine(anhydrous)N-Acetylmuramyl-tripeptide + H2O → L-alanine-D-glutamate-meso-2,6-diaminoheptanedioate + N-Acetyl-D-glucosamine(anhydrous)N-Acetylmuramic acid  (cytosol)
   Genes: WP_017599082.1

12. N-Acetyl-D-glucosamine(anhydrous)N-Acetylmuramyl-tripeptide beta -1,4-N-acetylglucosaminidase
   N-Acetyl-D-glucosamine(anhydrous)N-Acetylmuramyl-tripeptide + H2O → N-Acetyl-D-glucosamine + 1,6-anhydrous-N-Acetylmuramyl-tripeptide  (cytosol)
   Genes: WP_017596810.1

13. Anhydrous-N-Acetylmuramyl-tripeptide amidase
   1,6-anhydrous-N-Acetylmuramyl-tripeptide + H2O → L-alanine-D-glutamate-meso-2,6-diaminoheptanedioate + 1,6-anhydrous-N-Acetylmuramate  (cytosol)
   Genes: WP_017599082.1

14. N-Acetyl-D-glucosamine(anhydrous)N-Acetylmuramyl-tetrapeptide beta -1,4-N-acetylglucosaminidase
   N-Acetyl-D-glucosamine(anhydrous)N-Acetylmuramyl-tetrapeptide + H2O → N-Acetyl-D-glucosamine + 1,6-anhydrous-N-Acetylmuramyl-tetrapeptide  (cytosol)
   Genes: WP_017596810.1

15. Anhydrous-N-Acetylmuramyl-tetrapeptide amidase
   1,6-anhydrous-N-Acetylmuramyl-tetrapeptide + H2O → L-alanine-D-glutamate-meso-2,6-diaminoheptanedioate-D-alanine + 1,6-anhydrous-N-Acetylmuramate  (cytosol)
   Genes: WP_017599082.1

16. Anhydrous-N-Acetylmuramyl-tetrapeptide L,D-carboxypeptidase
   1,6-anhydrous-N-Acetylmuramyl-tetrapeptide + H2O → D-Alanine + 1,6-anhydrous-N-Acetylmuramyl-tripeptide  (cytosol)
   Genes: WP_017598022.1

17. Murein D,D-endopeptidase (murein5px4p) (periplasm)
   H2O + Two disacharide linked murein units, pentapeptide crosslinked tetrapeptide (A2pm->D-ala) (middle of chain) → Two linked disacharide pentapeptide and tetrapeptide murein units (uncrosslinked, middle of chain)  (periplasm)
   Genes: WP_017600487.1 or WP_026128160.1

18. Murein L,D-endopeptidase (murein5px3p) (periplasm)
   H2O + Two disacharide linked murein units, pentapeptide corsslinked tripeptide (A2pm->A2pm) (middle of chain) → Two linked disacharide pentapeptide and tripeptide murein units (uncrosslinked, middle of chain)  (periplasm)
   Genes: WP_017601947.1 or WP_026128210.1

19. Murein lytic transglycosylase (murein4p3p) (periplasm)
   Two linked disacharide tetrapeptide and tripeptide murein units (uncrosslinked, middle of chain) → N-Acetyl-D-glucosamine(anhydrous)N-Acetylmuramyl-tripeptide + N-Acetyl-D-glucosamine(anhydrous)N-Acetylmuramyl-tetrapeptide  (periplasm)

20. N-Acetyl-D-glucosamine(anhydrous)N-Acetylmuramyl-tripeptide amidase (periplasm)
   N-Acetyl-D-glucosamine(anhydrous)N-Acetylmuramyl-tripeptide + H2O → L-alanine-D-glutamate-meso-2,6-diaminoheptanedioate + N-Acetyl-D-glucosamine(anhydrous)N-Acetylmuramic acid  (periplasm)
   Genes: WP_017599082.1

21. Tripeptide (LalaDgluMdap) transport via ABC system (periplasm)
   ATP [cytosol] + H2O [cytosol] + L-alanine-D-glutamate-meso-2,6-diaminoheptanedioate [periplasm] → L-alanine-D-glutamate-meso-2,6-diaminoheptanedioate [cytosol] + ADP [cytosol] + H+ [cytosol] + Phosphate [cytosol]

Genes: WP_017598022.1, WP_017599082.1, WP_017596810.1, WP_026128024.1, WP_017600487.1, WP_026128160.1, WP_017601947.1, WP_026128210.1

Subsystem: Murein Recycling